Organism: Cucumis sativus
Source: CucumberCyc enzyme list, placed on PMN pathways by enzyme name (computationally predicted pathway/genome database)

Reaction steps:
1. 2 H+ + urea + H2O => 2 ammonium + CO2 (EC 3.5.1.5)
   enzyme: urease, encoded by Cucsa.075530

Genes (1): Cucsa.075530

This is the pathway urea degradation II

Identifier: PWY-5704
Pathway class: Urea Degradation
Evidence in the reference record: computational

Summary (from the reference record of this pathway):
Many organisms possess enzymes for the transformation of urea into ammonia and CO2. and urea carboxylase, respectively. urease catalyzes the ATP independent cleavage of the amide bonds of urea, forming ammonia and CO2 in a single step. Ureases have been described in plants, fungi, and bacteria, and have been extensively characterized. This enzyme is nickel dependent, and a number of accessory proteins are necessary for formation of the active enzyme [PMID 12896998, 17205208]. The enzyme is particularly important for the human pathogen Helicobacter pylori, which uses ammonia production by urease for raising the pH in its microenvironment, as well as for controlling the pH homeostasis within the cell [PMID 17464061]. In that organism, urease accounts for 10–15% of the total protein content of the cell [PMID 9155571]. The other route of urea conversion, catalyzed by urea carboxylase, has been reported for yeast, algae [PMID 5679987, 4556303, 6753831] and some bacteria [PMID 15090492]. It is described in urea degradation I.
